A KEGG organism pathway
Organism: Rhipicephalus microplus (southern cattle tick) (Eukaryotes > Animals > other Arthropods > Chelicerates)
Genes are placed on KEGG's reference pathway by orthology. The organism may not use every step.

Reaction sequence 1
(1) L-Ornithine <=> L-Glutamate 5-semialdehyde. L-Ornithine + 2-Oxoglutarate <=> L-Glutamate 5-semialdehyde + L-Glutamate (R00667, EC 2.6.1.13). Catalysed by ornithine--oxo-acid transaminase: Oat (119175677).
(2) L-Glutamate 5-semialdehyde <=> (S)-1-Pyrroline-5-carboxylate. L-Glutamate 5-semialdehyde <=> (S)-1-Pyrroline-5-carboxylate + H2O (R03314). Non-enzymatic.
(3) (S)-1-Pyrroline-5-carboxylate <=> L-Proline. L-Proline + NAD+ <=> (S)-1-Pyrroline-5-carboxylate + NADH + H+ (R01248, EC 1.5.1.2). Catalysed by pyrroline-5-carboxylate reductase: 119170561, 119170687. Alternatively: L-Proline + NADP+ <=> (S)-1-Pyrroline-5-carboxylate + NADPH + H+ (R01251, EC 1.5.1.2). Catalysed by pyrroline-5-carboxylate reductase: 119170561, 119170687.
(4) L-Proline => (S)-1-Pyrroline-5-carboxylate. L-Proline + Quinone <=> (S)-1-Pyrroline-5-carboxylate + Hydroquinone (R01253, EC 1.5.5.2). Catalysed by proline dehydrogenase: slgA (119167840).

Reaction sequence 2
(1) L-Arginine => L-Ornithine. L-Arginine + H2O <=> L-Ornithine + Urea (R00551, EC 3.5.3.1). Catalysed by arginase: 119166986, 119166987.
(2) L-Ornithine => Putrescine. L-Ornithine <=> Putrescine + CO2 (R00670, EC 4.1.1.17). Catalysed by ornithine decarboxylase: 119171568, 119172759, 119173666, 119187621, 119187625, 119187681, 119163362, 119164428, 119179679.

Reaction sequence 3 (genes listed for only part of it)
(1) Putrescine => N-Acetylputrescine. Reaction R01156. No gene is listed for this step.
(2) N-Acetylputrescine => N4-Acetylaminobutanal. N-Acetylputrescine + H2O + Oxygen <=> N4-Acetylaminobutanal + Ammonia + Hydrogen peroxide (R04025, EC 1.4.3.4). Catalysed by monoamine oxidase: 119171853, 119185712, 119186687, 119186993, 119187451.
(3) N4-Acetylaminobutanal => 4-Acetamidobutanoate. N4-Acetylaminobutanal + NAD+ + H2O <=> 4-Acetamidobutanoate + NADH + H+ (R05050, EC 1.2.1.3). Catalysed by aldehyde dehydrogenase (NAD+): 119159477, 119187157, 119187513, 119163921, 119163944, 119169147; aldehyde dehydrogenase family 7 member A1: Aldh7A1 (119184540).
(4) 4-Acetamidobutanoate => 4-Aminobutanoate. Reaction R01987. No gene is listed for this step.

Reaction sequence 4 (genes listed for only part of it)
(1) L-Arginine => Agmatine. Reaction R00566. No gene is listed for this step.
(2) Agmatine => Putrescine. Reaction R01157. No gene is listed for this step.
(3) New starting compound: S-Adenosyl-L-methionine => S-Adenosylmethioninamine. S-Adenosyl-L-methionine + H+ <=> S-Adenosylmethioninamine + CO2 (R00178, EC 4.1.1.50). Catalysed by S-adenosylmethionine decarboxylase: SamDC (119174069).
(4) S-Adenosylmethioninamine + Putrescine => Spermidine. S-Adenosylmethioninamine + Putrescine <=> 5'-Methylthioadenosine + Spermidine (R01920, EC 2.5.1.16). Catalysed by spermidine synthase: SpdS (119171924).

Further reactions
L-Glutamate 5-semialdehyde => L-Glutamate. L-Glutamate 5-semialdehyde + NADP+ + H2O <=> L-Glutamate + NADPH + H+ (R13148, EC 1.2.1.88). Catalysed by 1-pyrroline-5-carboxylate dehydrogenase: 119170777.
L-Arginine => L-Arginine phosphate. ATP + L-Arginine <=> ADP + L-Arginine phosphate (R00554, EC 2.7.3.3). Catalysed by arginine kinase: 119169872, 119170870, 119170871.
L-Arginine => N(omega)-Hydroxyarginine. L-Arginine + Oxygen + NADPH + H+ <=> N(omega)-Hydroxyarginine + NADP+ + H2O (R00558, EC 1.14.13.39). Catalysed by nitric-oxide synthase, brain: Nos (119161273).
N(omega)-Hydroxyarginine => Nitric oxide. NADPH + 2 N(omega)-Hydroxyarginine + 2 Oxygen + H+ <=> NADP+ + 2 Nitric oxide + 2 L-Citrulline + 2 H2O (R00111, EC 1.14.13.39). Catalysed by nitric-oxide synthase, brain: Nos.
4-Guanidinobutanoate <=> 4-Aminobutanoate. 4-Guanidinobutanoate + H2O <=> 4-Aminobutanoate + Urea (R01990, EC 3.5.3.7). Catalysed by taurocyamine/4-guanidinobutanoate/3-guanidinopropanoate hydrolase: 119176159.
4-Aminobutanoate => Homocarnosine. Homocarnosine + H2O <=> 4-Aminobutanoate + L-Histidine (R01992, EC 3.4.13.18). Catalysed by cytosolic nonspecific dipeptidase: 119169521, Cndp2 (119170266), 119170479.
4-Aminobutyraldehyde => 4-Aminobutanoate. 4-Aminobutyraldehyde + NADP+ + H2O <=> 4-Aminobutanoate + NADPH + H+ (R01986, EC 1.2.1.3). Catalysed by aldehyde dehydrogenase (NAD+): 119159477, 119187157, 119187513, 119163921, 119163944, 119169147; aldehyde dehydrogenase family 7 member A1: Aldh7A1.
4-Aminobutyraldehyde => 4-Aminobutanoate. 4-Aminobutyraldehyde + NAD+ + H2O <=> 4-Aminobutanoate + NADH + H+ (R02549, EC 1.2.1.3). Catalysed by aldehyde dehydrogenase (NAD+): 119159477, 119187157, 119187513, 119163921, 119163944, 119169147; aldehyde dehydrogenase family 7 member A1: Aldh7A1.
Putrescine => N-Acetylputrescine. Acetyl-CoA + Putrescine <=> CoA + N-Acetylputrescine (R01154, EC 2.3.1.57). Catalysed by diamine N-acetyltransferase: 119159582, 119160060, 119163777, 119166739.
S-Adenosylmethioninamine + Spermidine => Spermine. S-Adenosylmethioninamine + Spermidine <=> 5'-Methylthioadenosine + Spermine (R02869, EC 2.5.1.22). Catalysed by spermine synthase: Sms (119174498).
Spermine => Spermidine. Spermine + Oxygen + H2O <=> Spermidine + 3-Aminopropanal + Hydrogen peroxide (R09076, EC 1.5.3.16). Catalysed by spermine oxidase: 119175827.
L-Glutamate 5-semialdehyde => L-Glutamate. L-Glutamate 5-semialdehyde + NAD+ + H2O <=> L-Glutamate + NADH + H+ (R00245, EC 1.2.1.88). Catalysed by 1-pyrroline-5-carboxylate dehydrogenase: 119170777.
(S)-1-Pyrroline-5-carboxylate => L-Glutamate. (S)-1-Pyrroline-5-carboxylate + NAD+ + 2 H2O <=> L-Glutamate + NADH + H+ (R00707, EC 1.2.1.88). Catalysed by 1-pyrroline-5-carboxylate dehydrogenase: 119170777.
L-Proline => Hydroxyproline. L-Proline + 2-Oxoglutarate + Oxygen <=> Hydroxyproline + Succinate + CO2 (R01252, EC 1.14.11.2). Catalysed by prolyl 4-hydroxylase: 119182686, 119173673, 119161810, PH4alphaEFB (119187701), 119163830, 119164670, 119164731, 119165049, 119179070.
Hydroxyproline => L-1-Pyrroline-3-hydroxy-5-carboxylate. Hydroxyproline + Quinone <=> L-1-Pyrroline-3-hydroxy-5-carboxylate + Hydroquinone (R03295, EC 1.5.5.3). Catalysed by hydroxyproline dehydrogenase: 119178297.
L-1-Pyrroline-3-hydroxy-5-carboxylate => Hydroxyproline. Hydroxyproline + NAD+ <=> L-1-Pyrroline-3-hydroxy-5-carboxylate + NADH + H+ (R03291, EC 1.5.1.2). Catalysed by pyrroline-5-carboxylate reductase: 119170561, 119170687.
L-1-Pyrroline-3-hydroxy-5-carboxylate => Hydroxyproline. Hydroxyproline + NADP+ <=> L-1-Pyrroline-3-hydroxy-5-carboxylate + NADPH + H+ (R03293, EC 1.5.1.2). Catalysed by pyrroline-5-carboxylate reductase: 119170561, 119170687.
L-4-Hydroxyglutamate semialdehyde => L-erythro-4-Hydroxyglutamate. L-erythro-4-Hydroxyglutamate + NADH + H+ <=> L-4-Hydroxyglutamate semialdehyde + NAD+ + H2O (R05051, EC 1.2.1.88). Catalysed by 1-pyrroline-5-carboxylate dehydrogenase: 119170777.
L-erythro-4-Hydroxyglutamate => (4R)-4-Hydroxy-2-oxoglutarate. L-erythro-4-Hydroxyglutamate + 2-Oxoglutarate <=> (4R)-4-Hydroxy-2-oxoglutarate + L-Glutamate (R05052, EC 2.6.1.1). Catalysed by aspartate aminotransferase, cytoplasmic: Got1 (119175847); aspartate aminotransferase, mitochondrial: Got2 (119174832).
(4R)-4-Hydroxy-2-oxoglutarate => Glyoxylate + Pyruvate. (4R)-4-Hydroxy-2-oxoglutarate <=> Pyruvate + Glyoxylate (R00471, EC 4.1.3.16). Catalysed by 4-hydroxy-2-oxoglutarate aldolase: 119159482.
L-1-Pyrroline-3-hydroxy-5-carboxylate => L-erythro-4-Hydroxyglutamate. L-1-Pyrroline-3-hydroxy-5-carboxylate + NAD+ + 2 H2O <=> L-erythro-4-Hydroxyglutamate + NADH + H+ (R04444, EC 1.2.1.88). Catalysed by 1-pyrroline-5-carboxylate dehydrogenase: 119170777.
L-1-Pyrroline-3-hydroxy-5-carboxylate => L-erythro-4-Hydroxyglutamate. L-1-Pyrroline-3-hydroxy-5-carboxylate + NADP+ + 2 H2O <=> L-erythro-4-Hydroxyglutamate + NADPH + H+ (R04445, EC 1.2.1.88). Catalysed by 1-pyrroline-5-carboxylate dehydrogenase: 119170777.
D-Proline => 1-Pyrroline-2-carboxylate. D-Proline + Oxygen <=> 1-Pyrroline-2-carboxylate + Hydrogen peroxide (R02894, EC 1.4.3.3). Catalysed by D-amino-acid oxidase: 119163173.
Peptide => L-Proline. Peptide + H2O <=> L-Proline + Peptide (R00135, EC 3.4.11.5). Catalysed by cytosol aminopeptidase: 119182743, 119167650.

Name of this pathway: Arginine and proline metabolism - Rhipicephalus microplus (southern cattle tick)
KEGG pathway rmp00330
Class: Metabolism > Amino acid metabolism

Modules complete in this genome
Polyamine biosynthesis, arginine => ornithine => putrescine (M00134)
GABA biosynthesis, eukaryotes, putrescine => GABA (M00135)
Proline degradation, proline => glutamate (M00970)
Proline metabolism (M00972)
